Organism: Sphaerotilus hippei. Proteins placed by automatic annotation (unreviewed entries).

Member: lipid IVA 3-deoxy-D-manno-octulosonic acid transferase (EC 2.4.99.12). Genes: C7444_102263 (A0A318H4M5)
  lipid IVA (E. coli) + CMP-3-deoxy-beta-D-manno-octulosonate = alpha-Kdo-(2->6)-lipid IVA (E. coli) + CMP + H(+) [RHEA:28066]

Pathway: LPS core biosynthesis (bacterial outer membrane biogenesis) in Sphaerotilus hippei.
